Protein translocation > nucleus > nucleocytoplasmic transport > nuclear pore complex (NPC) > transmembrane ring
Chara braunii, MapMan bin assignment (PLAZA 5.0)

Identifier: 23.5.1.1.4
Parent bin: Protein translocation > nucleus > nucleocytoplasmic transport > nuclear pore complex (NPC)
Child terms with annotated genes: Protein translocation > nucleus > nucleocytoplasmic transport > nuclear pore complex (NPC) > transmembrane ring > nucleoporin (GP210) (1); Protein translocation > nucleus > nucleocytoplasmic transport > nuclear pore complex (NPC) > transmembrane ring > nucleoporin (NDC1) (1)

Protein translocation > nucleus > nucleocytoplasmic transport > nuclear pore complex (NPC) > transmembrane ring > nucleoporin (GP210) (1):
CBR_g4853

Protein translocation > nucleus > nucleocytoplasmic transport > nuclear pore complex (NPC) > transmembrane ring > nucleoporin (NDC1) (1):
CBR_g11193
